A KEGG organism pathway
Organism: Perca fluviatilis (European perch) (Eukaryotes > Animals > Fishes > other Teleostei)
Projected from a reference pathway through KEGG orthologs, so not all of it need apply to this organism.
Only part of this genome's gene assignments is listed here.

## Interactions and regulation (reference wiring, genes placed by orthology)
- pex5/pex5la/pex5lb is linked to pex14 (relation type not given).

## Genes
- 120556203: isocitrate dehydrogenase [K00031; EC 1.1.1.42]
- idh2 (120563533): isocitrate dehydrogenase [K00031; EC 1.1.1.42]
- idh1 (120569932): isocitrate dehydrogenase [K00031; EC 1.1.1.42]
- 120561036: D-amino-acid oxidase [K00273; EC 1.4.3.3]
- pipox (120550655): sarcosine oxidase / L-pipecolate oxidase [K00306; EC 1.5.3.1, 1.5.3.7]
- 120553583: phytanoyl-CoA hydroxylase [K00477; EC 1.14.11.18]
- crata (120545170): carnitine O-acetyltransferase [K00624; EC 2.3.1.7]
- zgc:154046 (120560445): carnitine O-acetyltransferase [K00624; EC 2.3.1.7]
- cratb (120571149): carnitine O-acetyltransferase [K00624; EC 2.3.1.7]
- gnpat (120546485): glyceronephosphate O-acyltransferase [K00649; EC 2.3.1.42]
- gnpat2 (120546728): glyceronephosphate O-acyltransferase [K00649; EC 2.3.1.42]
- agps (120569901): alkyldihydroxyacetonephosphate synthase [K00803; EC 2.5.1.26]
- agxta (120565463): alanine-glyoxylate transaminase / serine-glyoxylate transaminase / serine-pyruvate transaminase [K00830; EC 2.6.1.44, 2.6.1.45, 2.6.1.51]
- agxtb (120567977): alanine-glyoxylate transaminase / serine-glyoxylate transaminase / serine-pyruvate transaminase [K00830; EC 2.6.1.44, 2.6.1.45, 2.6.1.51]
- mlycd (120564683): malonyl-CoA decarboxylase [K01578; EC 4.1.1.9]
- hmgcll1 (120548549): hydroxymethylglutaryl-CoA lyase [K01640; EC 4.1.3.4]
- hmgcl (120549045): hydroxymethylglutaryl-CoA lyase [K01640; EC 4.1.3.4]
- amacr (120545483): alpha-methylacyl-CoA racemase [K01796; EC 5.1.99.4]
- acsl5 (120551805): long-chain-fatty-acid---CoA ligase [K01897; EC 6.2.1.3]
- acsl2 (120561205): long-chain-fatty-acid---CoA ligase [K01897; EC 6.2.1.3]
- acsl1a (120562721): long-chain-fatty-acid---CoA ligase [K01897; EC 6.2.1.3]
- acsl4a (120566658): long-chain-fatty-acid---CoA ligase [K01897; EC 6.2.1.3]
- acsl3b (120568961): long-chain-fatty-acid---CoA ligase [K01897; EC 6.2.1.3]
- acsl6 (120575709): long-chain-fatty-acid---CoA ligase [K01897; EC 6.2.1.3]
- nudt12 (120560915): NAD+ diphosphatase [K03426; EC 3.6.1.22]
- cat (120563482): catalase [K03781; EC 1.11.1.6]
- sod2 (120546739): superoxide dismutase, Fe-Mn family [K04564; EC 1.15.1.1]
- sod1 (120544508): superoxide dismutase, Cu-Zn family [K04565; EC 1.15.1.1]
- 120553632: ATP-binding cassette, subfamily D (ALD), member 2 [K05676; EC 7.6.2.4]
- abcd3a (120552135): ATP-binding cassette, subfamily D (ALD), member 3 [K05677; EC 7.6.2.4]
- abcd4 (120546188): ATP-binding cassette, subfamily D (ALD), member 4 [K05678; EC 7.6.2.8]
- acaa1 (120563663): acetyl-CoA acyltransferase 1 [K07513; EC 2.3.1.16]
- ehhadh (120569725): enoyl-CoA hydratase / 3-hydroxyacyl-CoA dehydrogenase / 3,2-trans-enoyl-CoA isomerase [K07514; EC 4.2.1.17, 1.1.1.35, 5.3.3.8]
- pecr (120568265): peroxisomal trans-2-enoyl-CoA reductase [K07753; EC 1.3.1.38]
- 120555694: solute carrier family 27 (fatty acid transporter), member 2 [K08746; EC 6.2.1.-, 6.2.1.3]
- zgc:101540 (120564198): solute carrier family 27 (fatty acid transporter), member 2 [K08746; EC 6.2.1.-, 6.2.1.3]
- scp2a (120568528): sterol carrier protein 2 [K08764; EC 2.3.1.176]
- dhrs4 (120573153): dehydrogenase/reductase SDR family member 4 [K11147; EC 1.1.-.-]
- hao2 (120570022): (S)-2-hydroxy-acid oxidase [K11517; EC 1.1.3.15]
- hao1 (120574055): (S)-2-hydroxy-acid oxidase [K11517; EC 1.1.3.15]
- hacl1 (120562658): 2-hydroxyacyl-CoA lyase [K12261; EC 4.1.2.63]
- decr2 (120550824): 2,4-dienoyl-CoA reductase [(3E)-enoyl-CoA-producing], peroxisomal [K13237; EC 1.3.1.124]
- 120561967: glutathione S-transferase kappa 1 [K13299; EC 2.5.1.18]
- pex3 (120546488): peroxin-3 [K13336]
- pex19 (120568457): peroxin-19 [K13337]
- pex5 (120562679): peroxin-5 [K13342]
- pex5la (120565963): peroxin-5 [K13342]
- pex5lb (120569127): peroxin-5 [K13342]
- pex14 (120559543): peroxin-14 [K13343]
- mpv17 (120546570): protein Mpv17 [K13348]
- si:ch211-120k19.1 (120562720): Mpv17-like protein [K13349]
- 120575476: Mpv17-like protein [K13349]
- pxmp4 (120556981): peroxisomal membrane protein 4 [K13350]
- pex11g (120564902): peroxin-11C [K13353]
- slc25a17l (120574003): solute carrier family 25 (peroxisomal adenine nucleotide transporter), member 17 [K13354]
- slc25a17 (120575443): solute carrier family 25 (peroxisomal adenine nucleotide transporter), member 17 [K13354]

Name of this pathway: Peroxisome - Perca fluviatilis (European perch)
KEGG pathway pflt04146
Class: Cellular Processes > Transport and catabolism
